Molybdopterin biosynthesis in Pedobacter frigidisoli

Class: Cofactor biosynthesis. Proteins placed by automatic annotation (unreviewed entries).

Member: molybdopterin adenylyltransferase (EC 2.7.7.75). Genes: EZ449_13740 (A0A4R0P2E7)
  molybdopterin + ATP + H(+) = adenylyl-molybdopterin + diphosphate [RHEA:31331]
Member: molybdopterin molybdotransferase (EC 2.10.1.1). Genes: EZ449_13770 (A0A4R0P5A2)
  adenylyl-molybdopterin + molybdate = Mo-molybdopterin + AMP + H(+) [RHEA:35047]
Member: GTP 3',8-cyclase (EC 4.1.99.22). Genes: moaA (EZ449_13775, A0A4R0P386)
  GTP + AH2 + S-adenosyl-L-methionine = (8S)-3',8-cyclo-7,8-dihydroguanosine 5'-triphosphate + 5'-deoxyadenosine + L-methionine + A + H(+) [RHEA:49576]
